Pathway: Ascorbate and aldarate metabolism - Providencia lanzhouensis
KEGG pathway plaz00053
Organism: Providencia lanzhouensis (Prokaryotes > Bacteria > Enterobacteria > Providencia)
Derived from the reference map by orthology, which does not show that the pathway is active here.
Class: Metabolism > Carbohydrate metabolism

Ascorbate degradation, ascorbate => D-xylulose-5P (module M00550, complete in this genome)
(1) Ascorbate => L-Ascorbate 6-phosphate. Protein N(pi)-phospho-L-histidine + Ascorbate <=> Protein histidine + L-Ascorbate 6-phosphate (R07671, EC 2.7.1.194). Catalysed by ascorbate PTS system EIIA or EIIAB component: ACIH2S_00115, ACIH2S_07860; ascorbate PTS system EIIB component: ACIH2S_00120, ACIH2S_07855; ascorbate PTS system EIIC component: ACIH2S_07850.
(2) L-Ascorbate 6-phosphate => 3-Dehydro-L-gulonate 6-phosphate. L-Ascorbate 6-phosphate + H2O <=> 3-Dehydro-L-gulonate 6-phosphate (R07677, EC 3.1.1.-). Catalysed by L-ascorbate 6-phosphate lactonase: ulaG (ACIH2S_00130).
(3) 3-Dehydro-L-gulonate 6-phosphate => L-Xylulose 5-phosphate. 3-Dehydro-L-gulonate 6-phosphate + H+ <=> L-Xylulose 5-phosphate + CO2 (R07125, EC 4.1.1.85). Catalysed by 3-dehydro-L-gulonate-6-phosphate decarboxylase: ACIH2S_00110.
(4) L-Xylulose 5-phosphate => L-Ribulose 5-phosphate. L-Ribulose 5-phosphate <=> L-Xylulose 5-phosphate (R03244, EC 5.1.3.22). Catalysed by L-ribulose-5-phosphate 3-epimerase: ACIH2S_17105.
(5) L-Ribulose 5-phosphate <=> D-Xylulose 5-phosphate (R05850, EC 5.1.3.4). Catalysed by L-ribulose-5-phosphate 4-epimerase: araD (ACIH2S_17075).

UDP-GlcA/GalA biosynthesis, UDP-Glc => UDP-GlcA => UDP-GalA (module M00999, complete in this genome)
(1) UDP-glucose => UDP-glucuronate. UDP-glucose + H2O + 2 NAD+ <=> UDP-glucuronate + 2 NADH + 2 H+ (R00286, EC 1.1.1.22). Catalysed by UDPglucose 6-dehydrogenase: ACIH2S_19255.
(2) UDP-glucuronate <=> UDP-D-galacturonate (R01385, EC 5.1.3.6). Catalysed by UDP-glucuronate 4-epimerase: ACIH2S_19260.

Further reactions
- 3-Dehydro-L-gulonate => 3-Dehydro-L-gulonate 6-phosphate. 3-Dehydro-L-gulonate + ATP <=> 3-Dehydro-L-gulonate 6-phosphate + ADP (R07127, EC 2.7.1.53). Catalysed by L-xylulokinase: ACIH2S_17110.

Modules complete in this genome
- Ascorbate degradation, ascorbate => D-xylulose-5P (M00550)
- UDP-GlcA/GalA biosynthesis, UDP-Glc => UDP-GlcA => UDP-GalA (M00999)
